L-tryptophan biosynthesis in Paraburkholderia phymatum STM815

Class: Amino-acid biosynthesis. Proteins placed by automatic annotation (unreviewed entries).

Sub-pathway: L-tryptophan from chorismate
Step 1 of 5: anthranilate synthase (EC 4.1.3.27). Genes: trpE (Bphy_2698, B2JHI5)
  chorismate + L-glutamine = anthranilate + pyruvate + L-glutamate + H(+) [RHEA:21732]
Step 3 of 5: phosphoribosylanthranilate isomerase (EC 5.3.1.24). Genes: trpF (Bphy_4373, B2JQE7)
  N-(5-phospho-beta-D-ribosyl)anthranilate = 1-(2-carboxyphenylamino)-1-deoxy-D-ribulose 5-phosphate [RHEA:21540]
Step 5 of 5: tryptophan synthase (EC 4.2.1.20). Genes: trpB (Bphy_4374, B2JQE8)
  (1S,2R)-1-C-(indol-3-yl)glycerol 3-phosphate + L-serine = D-glyceraldehyde 3-phosphate + L-tryptophan + H2O [RHEA:10532]
